Organism: Citrullus lanatus

Inferred computationally, by protein orthology, from the curated rice pathway; names of forms and residue numbers follow that pathway's proteins.

Steps, following the curated links (steps without a link are placed after those that make their inputs):

Step 1: dihydroneopterin aldolase
Equation: dihydroneopterin => glycolaldehyde + 6-hydroxymethyl-dihydropterin
Takes place in: cytosol
Enzyme or catalyst: Cla001120, dihydroneopterin aldolase activity (EC 4.1.2.25)
Where:
  dihydroneopterin = 7,8-dihydroneopterin
Leads to: step 2

Step 2: 2-amino-4-hydroxy-6-hydroxymethyldihydropteridine pyrophosphokinase
Equation: 6-hydroxymethyl-dihydropterin + ATP => 2-amino-4-hydroxy-6-hydroxymethyl-7,8-dihydropteridine diphosphate + AMP
Takes place in: cytosol
Enzyme or catalyst: 2-amino-4-hydroxy-6-hydroxymethyldihydropteridine diphosphokinase, 2-amino-4-hydroxy-6-hydroxymethyldihydropteridine diphosphokinase activity (EC 2.7.6.3)
Where:
  2-amino-4-hydroxy-6-hydroxymethyl-7,8-dihydropteridine diphosphate = (2-amino-4-hydroxy-7,8-dihydropteridin-6-yl)methyl trihydrogen diphosphate
  2-amino-4-hydroxy-6-hydroxymethyldihydropteridine diphosphokinase = any of Cla016905, Homologues of OsFBX395 - F-box domain containing protein (LOC_OS11G03680.1)
  Homologues of OsFBX395 - F-box domain containing protein (LOC_OS11G03680.1) = any of Cla011309, Cla000662, Cla016477, Cla006160, Cla014472, Cla005887, Cla016997, Cla016398, Cla021371, Cla016523, Cla017683
Leads to: step 3

Step 3: Dihydropteroate synthase
Equation: ABENZ + 2-amino-4-hydroxy-6-hydroxymethyl-7,8-dihydropteridine diphosphate => 7,8-dihydropteroate + PPi
Takes place in: cytosol
Enzyme or catalyst: dihydropteroate synthase, dihydropteroate synthase activity (EC 2.5.1.15)
Where:
  ABENZ = 4-aminobenzoic acid
  7,8-dihydropteroate = 7,8-dihydropteroic acid
  dihydropteroate synthase = any of Cla016905, Cla003907

Step 4: dihydrofolate reductase
Equation: DHF + NADPH + H+ => NADP+ + THF
Takes place in: cytosol
Enzyme or catalyst: Cla016577, dihydrofolate reductase activity (EC 1.5.1.3)
Where:
  DHF = dihydrofolate(2-)
  THF = (6S)-5,6,7,8-tetrahydrofolate(2-)
Leads on, in another pathway, to: folylpolyglutamate synthetase; tetrahydrofolate synthase; Glycine hydroxymethyltransferase; Glycine hydroxymethyltransferase II

Step 5: phosphoribosylglycinamide formyltransferase
Equation: 10-formyl-THF + PRGA => N-Formyl-GAR + THF
Takes place in: cytosol
Enzyme or catalyst: Cla015547, phosphoribosylglycinamide formyltransferase activity (EC 2.1.2.2)
Where:
  10-formyl-THF = 10-formyltetrahydrofolate(2-)
  PRGA = N(1)-(5-phospho-beta-D-ribosyl)glycinamide(1-)
  N-Formyl-GAR = N(2)-formyl-N(1)-(5-phospho-beta-D-ribosyl)glycinamide(2-)

Members (16): Cla000662, Cla001120, Cla003907, Cla005887, Cla006160, Cla011309, Cla014472, Cla015547, Cla016398, Cla016477, Cla016523, Cla016577, Cla016905, Cla016997, Cla017683, Cla021371

Pathway: Tetrahydrofolate biosynthesis I
Plant Reactome R-CLA-1119265; GO: tetrahydrofolate biosynthetic process (GO:0046654)

Parent pathway: Cofactor biosyntheses